Rap1 signaling pathway - Symphalangus syndactylus (siamang)
KEGG pathway ssyn04015
Organism: Symphalangus syndactylus (siamang) (Eukaryotes > Animals > Mammals > Primates)
Derived from the reference map by orthology, which does not show that the pathway is active here.
Class: Environmental Information Processing > Signal transduction

Rap1 is a small GTPase that controls diverse processes, such as cell adhesion, cell-cell junction formation and cell polarity. Like all G proteins, Rap1 cycles between an inactive GDP-bound and an active GTP-bound conformation. A variety of extracellular signals control this cycle through the regulation of several unique guanine nucleotide exchange factors (GEFs) and GTPase activating proteins (GAPs). Rap1 plays a dominant role in the control of cell-cell and cell-matrix interactions by regulating the function of integrins and other adhesion molecules in various cell types. Rap1 also regulates MAP kinase (MAPK) activity in a manner highly dependent on the context of cell types.

## Interactions and regulation (reference wiring, genes placed by orthology)
  DRD2/CNR1 activates GNAI2 group (GNAI2, GNAI1, GNAI3, GNAO1).
  Calcium cation binds CALM3 group (CALM3, CALM2, CALML6, CALML4, CALM1, CALML3, CALML5, 129463819 [CALM]).
  CALM3 group activates ADCY1 group (ADCY1, ADCY2, ADCY3, ADCY4, ADCY5, ADCY6, ADCY7, ADCY8, ADCY9).
  ADCY1 group activates 3',5'-Cyclic AMP.
  3',5'-Cyclic AMP activates RAPGEF3/RAPGEF4.
  RAPGEF3/RAPGEF4 activates RAP1A/RAP1B/129490367 [RAP1B].
  MRAS inhibits RAPGEF5.
  RAPGEF5 activates RAP1A/RAP1B/129490367 [RAP1B].
  GDP binds RAP1A/RAP1B/129490367 [RAP1B].
  DOCK4 activates RAP1A/RAP1B/129490367 [RAP1B].
  RAP1GAP activates RAP1A/RAP1B/129490367 [RAP1B].
  RAP1A/RAP1B/129490367 [RAP1B] activates APBB1IP, ARAP3, the complex of SRC + FARP2, the complex of VAV1/VAV2/VAV3 + TIAM1, AFDN, KRIT1, RGS14, RASSF5, PRKD2/PRKD3/PRKD1, BRAF, MAP2K3/MAP2K6, PIK3CD group (PIK3CD, PIK3CB, PIK3CA, PIK3R2, PIK3R1, PIK3R3) and PLCE1.
  RAP1A/RAP1B/129490367 [RAP1B] inhibits ID1 and RALGDS/129467510 [RALGDS].
  RALGDS/129467510 [RALGDS] activates RALA/RALB and RAC1/RAC2/RAC3.
  ID1 inhibits THBS1.
  ARAP3 activates RHOA/129469989 [RHOA].
  RHOA/129469989 [RHOA] activates ACTG1/ACTB.
  APBB1IP activates TLN2/TLN1, PFN2 group (PFN2, PFN4, PFN1, PFN3, 129491777 [PFN]) and VASP/ENAH.
  TLN2/TLN1 activates ITGA2B/ITGB3.
  VASP/ENAH activates ACTG1/ACTB.
  PFN2 group activates ACTG1/ACTB.
  The complex of SRC + FARP2 activates CDC42.
  CDC42 activates ACTG1/ACTB and the complex of PRKCZ/PRKCI + PARD6B/PARD6G/PARD6A + PARD3.
  RASSF5 activates ITGAL group (ITGAL, ITGAM, ITGB2, ITGB1).
  RGS14 activates ITGAL group.
  KRIT1 activates CTNNB1.
  CTNNB1 activates CDH1.
  AFDN activates CTNND1.
  AFDN inhibits SIPA1.
  SIPA1 activates RAP1A/RAP1B/129490367 [RAP1B].
  CTNND1 activates CDH1.
  The complex of VAV1/VAV2/VAV3 + TIAM1 activates RAC1/RAC2/RAC3.
  RAC1/RAC2/RAC3 activates the complex of PRKCZ/PRKCI + PARD6B/PARD6G/PARD6A + PARD3.
  PIK3CD group activates AKT3/AKT2/AKT1.
  MAP2K3/MAP2K6 activates MAPK12 group (MAPK12, MAPK11, MAPK13, MAPK14).
  BRAF activates MAP2K1/MAP2K2.
  MAP2K1/MAP2K2 activates MAPK1/MAPK3 by phosphorylation.
  PRKD2/PRKD3/PRKD1 activates ITGAL group.
  F2R group (F2R, F2RL3, P2RY1, FPR1, LPAR1, LPAR2, LPAR3, LPAR4, LPAR5, ADORA2A, ADORA2B) activates GNAS/129474810 [GNAS] and GNAQ.
  GNAQ activates PLCB3 group (PLCB3, PLCB1, PLCB4, PLCB2).
  PLCB3 group activates Diacylglycerol and Calcium cation.
  Calcium cation activates RASGRP2.
  RASGRP2 activates RAP1A/RAP1B/129490367 [RAP1B].
  Diacylglycerol activates RASGRP3.
  RASGRP3 activates RAP1A/RAP1B/129490367 [RAP1B].
  GNAS/129474810 [GNAS] activates ADCY1 group.
  SIPA1L1 activates RAP1A/RAP1B/129490367 [RAP1B].
  SIPA1L2 activates RAP1A/RAP1B/129490367 [RAP1B].
  EGF group (EGF, FGF1, FGF2, FGF8, FGF9, FGF10, FGF22, FGF16, FGF6, FGF7, FGF18, FGF4, FGF3, FGF20, FGF17, FGF5, FGF19, FGF21, FGF23, NGF, IGF1, PDGFA, PDGFB, PDGFD, PDGFC, CSF1, KITLG, VEGFA, VEGFB, PGF, VEGFD, VEGFC, HGF, ANGPT1, ANGPT2, ANGPT4, EFNA2, EFNA5, EFNA3, EFNA4, EFNA1) activates EGFR group (EGFR, FGFR1, FGFR2, FGFR3, FGFR4, NGFR, INSR, IGF1R, PDGFRA, PDGFRB, CSF1R, KIT, FLT1, FLT4, KDR, MET, TEK, EPHA2).
  EGFR group activates PLCB3 group and CRKL/CRK.
  CRKL/CRK activates RAPGEF1.
  RAPGEF1 activates RAP1A/RAP1B/129490367 [RAP1B].
  CDH1 activates RAPGEF1.
  BCAR1 activates CRKL/CRK.
  129490631 [TRAV]/129485459 [TRBV]/129485462 [TRBV] activates LAT.
  LAT activates the complex of LCP2 + FYB1 + SKAP1.
  CTNNB1 activates MAGI1/MAGI2.
  MAGI1/MAGI2 activates RAPGEF2/RAPGEF6.
  RAPGEF2/RAPGEF6 activates RAP1A/RAP1B/129490367 [RAP1B].
  PLCG1 activates Diacylglycerol and Calcium cation.
  Diacylglycerol activates PRKCA/PRKCB/PRKCG.
  PRKCA/PRKCB/PRKCG activates PRKD2/PRKD3/PRKD1.
  PRKD2/PRKD3/PRKD1 activates RAP1A/RAP1B/129490367 [RAP1B].
  The complex of LCP2 + SKAP1 activates RAP1A/RAP1B/129490367 [RAP1B].
  GTP binds RAP1A/RAP1B/129490367 [RAP1B].
  HRAS group (HRAS, KRAS, NRAS, RRAS) activates BRAF, RAF1 and PLCE1.
  HRAS group binds GTP.
  RAF1 activates MAP2K1/MAP2K2.

## Genes
  PIK3CD (129472333): (RefSeq) phosphatidylinositol 4,5-bisphosphate 3-kinase catalytic subunit delta isoform isoform X3 [K00922; EC 2.7.1.153]
  PIK3CB (129491246): (RefSeq) phosphatidylinositol 4,5-bisphosphate 3-kinase catalytic subunit beta isoform isoform X1 [K00922; EC 2.7.1.153]
  PIK3CA (134733102): (RefSeq) phosphatidylinositol 4,5-bisphosphate 3-kinase catalytic subunit alpha isoform isoform X1 [K00922; EC 2.7.1.153]
  PLCG1 (129474522): (RefSeq) 1-phosphatidylinositol 4,5-bisphosphate phosphodiesterase gamma-1 isoform X3 [K01116; EC 3.1.4.11]
  CTNNB1 (129484046): catenin beta 1 [K02105]
  CALM3 (129459508): (RefSeq) calmodulin-3 [K02183]
  CALM2 (129461642): (RefSeq) calmodulin-2 isoform X1 [K02183]
  129463819: calmodulin-like [K02183]
  CALML6 (129472275): (RefSeq) calmodulin-like protein 6 isoform X1 [K02183]
  CALML4 (129482345): (RefSeq) calmodulin-like protein 4 isoform X2 [K02183]
  CALM1 (129487544): (RefSeq) calmodulin-1 [K02183]
  CALML3 (129491721): (RefSeq) calmodulin-like protein 3 isoform X1 [K02183]
  CALML5 (129492035): (RefSeq) calmodulin-like protein 5 [K02183]
  NGF (134734660): nerve growth factor, beta [K02582]
  NGFR (129470376): tumor necrosis factor receptor superfamily member 16 [K02583]
  PIK3R2 (129460949): (RefSeq) phosphatidylinositol 3-kinase regulatory subunit beta [K02649]
  PIK3R1 (129467232): (RefSeq) phosphatidylinositol 3-kinase regulatory subunit alpha isoform X1 [K02649]
  PIK3R3 (129469116): (RefSeq) phosphatidylinositol 3-kinase regulatory subunit gamma isoform X1 [K02649]
  PRKCA (129462898): (RefSeq) protein kinase C alpha type isoform X1 [K02677; EC 2.7.11.13]
  HRAS (129471483): (RefSeq) GTPase HRas isoform X2 [K02833]
  F2R (129493291): coagulation factor II (thrombin) receptor [K03914]
  DRD2 (129479668): dopamine receptor D2 [K04145]
  FPR1 (129460718): formyl peptide receptor 1 [K04172]
  F2RL3 (129460797): coagulation factor II (thrombin) receptor-like 3 [K04236]
  PARD3 (129480799): partitioning defective protein 3 [K04237]
  ADORA2A (129467680): adenosine receptor A2a [K04266]
  ADORA2B (129470741): adenosine receptor A2b [K04267]
  P2RY1 (129466167): P2Y purinoceptor 1 [K04270]
  LPAR4 (129475159): lysophosphatidic acid receptor 4 [K04275]
  CNR1 (129470500): cannabinoid receptor 1 [K04277]
  LPAR1 (129479034): lysophosphatidic acid receptor 1 [K04289]
  LPAR2 (129459407): lysophosphatidic acid receptor 2 [K04291]
  LPAR3 (134733695): lysophosphatidic acid receptor 3 [K04294]
  RAPGEF4 (129488054): (RefSeq) rap guanine nucleotide exchange factor 4 isoform X1 [K04351]
  RAP1A (134734151): Ras-related protein Rap-1A [K04353]
  EGF (129480246): epidermal growth factor [K04357]
  FGF8 (129462679): fibroblast growth factor [K04358]
  FGF9 (129463445): fibroblast growth factor [K04358]
  FGF10 (129464828): fibroblast growth factor [K04358]
  FGF22 (129465862): fibroblast growth factor [K04358]
  FGF16 (129475497): fibroblast growth factor [K04358]
  FGF6 (129481921): fibroblast growth factor [K04358]
  FGF7 (129482752): fibroblast growth factor [K04358]
  FGF18 (129486014): fibroblast growth factor [K04358]
  FGF4 (129490560): fibroblast growth factor [K04358]
  FGF3 (129490571): fibroblast growth factor [K04358]
  FGF20 (129491111): fibroblast growth factor [K04358]
  FGF17 (129491369): fibroblast growth factor [K04358]
  FGF5 (129492196): fibroblast growth factor [K04358]
  PDGFA (129471850): platelet-derived growth factor subunit A [K04359]
  EGFR (129489915): epidermal growth factor receptor [K04361; EC 2.7.10.1]
  FGFR1 (129491526): fibroblast growth factor receptor 1 [K04362; EC 2.7.10.1]
  PDGFRA (129491018): platelet-derived growth factor receptor alpha [K04363; EC 2.7.10.1]
  BRAF (129485081): B-Raf proto-oncogene serine/threonine-protein kinase [K04365; EC 2.7.11.1]
  RAF1 (129471104): RAF proto-oncogene serine/threonine-protein kinase [K04366; EC 2.7.11.1]
  MAP2K1 (129482364): mitogen-activated protein kinase kinase 1 [K04368; EC 2.7.12.2]
  MAP2K2 (129466637): mitogen-activated protein kinase kinase 2 [K04369; EC 2.7.12.2]
  MAPK1 (129467682): mitogen-activated protein kinase 1/3 [K04371; EC 2.7.11.24]
  MAPK3 (129492526): mitogen-activated protein kinase 1/3 [K04371; EC 2.7.11.24]
  RAC1 (129489573): (RefSeq) ras-related C3 botulinum toxin substrate 1 isoform X2 [K04392]
  CDC42 (129471885): (RefSeq) cell division control protein 42 homolog isoform X2 [K04393]
  MAP2K3 (129461583): mitogen-activated protein kinase kinase 3 [K04432; EC 2.7.12.2]
  MAP2K6 (129461683): mitogen-activated protein kinase kinase 6 [K04433; EC 2.7.12.2]
  CRKL (129467689): C-crk adapter molecule crk [K04438]
  CRK (129469574): C-crk adapter molecule crk [K04438]
  MAPK12 (129468569): p38 MAP kinase [K04441; EC 2.7.11.24]
  MAPK11 (129468570): p38 MAP kinase [K04441; EC 2.7.11.24]
  MAPK13 (129473645): p38 MAP kinase [K04441; EC 2.7.11.24]
  MAPK14 (129473646): p38 MAP kinase [K04441; EC 2.7.11.24]
  AKT3 (129458783): RAC serine/threonine-protein kinase [K04456; EC 2.7.11.1]
  AKT2 (129466472): RAC serine/threonine-protein kinase [K04456; EC 2.7.11.1]
  AKT1 (129487386): RAC serine/threonine-protein kinase [K04456; EC 2.7.11.1]
  129469989: transforming protein RhoA-like isoform X2 [K04513]
  RHOA (129481984): (RefSeq) transforming protein RhoA isoform X1 [K04513]
  INSR (129461218): insulin receptor [K04527; EC 2.7.10.1]
  GNAO1 (129457763): guanine nucleotide-binding protein G(o) subunit alpha [K04534]
  GNAI2 (129481247): guanine nucleotide-binding protein G(i) subunit alpha [K04630]
  GNAI1 (129484814): guanine nucleotide-binding protein G(i) subunit alpha [K04630]
  GNAI3 (134733802): guanine nucleotide-binding protein G(i) subunit alpha [K04630]
  GNAS (129474806): guanine nucleotide-binding protein G(s) subunit alpha [K04632]
  129474810: guanine nucleotide-binding protein G(s) subunit alpha [K04632]
  GNAQ (129479294): guanine nucleotide-binding protein G(q) subunit alpha [K04634]
  ID1 (129474721): DNA-binding protein inhibitor ID1 [K04680]
  IGF1R (129482009): insulin-like growth factor 1 receptor [K05087; EC 2.7.10.1]
  PDGFRB (129486167): platelet-derived growth factor receptor beta [K05089; EC 2.7.10.1]
  CSF1R (129486171): macrophage colony-stimulating factor 1 receptor [K05090; EC 2.7.10.1]
  KIT (129491016): proto-oncogene tyrosine-protein kinase Kit [K05091; EC 2.7.10.1]
  FGFR2 (129465153): fibroblast growth factor receptor 2 [K05093; EC 2.7.10.1]
  FGFR3 (129464570): fibroblast growth factor receptor 3 [K05094; EC 2.7.10.1]
  FGFR4 (129485967): fibroblast growth factor receptor 4 [K05095; EC 2.7.10.1]
  FLT1 (129463872): FMS-like tyrosine kinase 1 [K05096; EC 2.7.10.1]
  FLT4 (129485899): FMS-like tyrosine kinase 4 [K05097; EC 2.7.10.1]
  KDR (129491008): kinase insert domain protein receptor [K05098; EC 2.7.10.1]
  MET (129484916): proto-oncogene tyrosine-protein kinase Met [K05099; EC 2.7.10.1]
  EPHA2 (129472374): Eph receptor A2 [K05103; EC 2.7.10.1]
  TEK (129490279): endothelial-specific receptor tyrosine kinase [K05121; EC 2.7.10.1]
  GRIN1 (129478636): glutamate receptor ionotropic, NMDA 1 [K05208]
  GRIN2A (129462600): glutamate receptor ionotropic, NMDA 2A [K05209]
  GRIN2B (129483325): glutamate receptor ionotropic, NMDA 2B [K05210]
  VEGFA (129473483): vascular endothelial growth factor A [K05448]
  VEGFD (129475506): vascular endothelial growth factor C/D [K05449]
  VEGFC (129481275): vascular endothelial growth factor C/D [K05449]
  PDGFD (129479579): platelet derived growth factor C/D [K05450]
  PDGFC (129481171): platelet derived growth factor C/D [K05450]
  CSF1 (134733799): macrophage colony-stimulating factor 1 [K05453]
  IGF1 (129459357): insulin-like growth factor 1 [K05459]
  HGF (129484810): hepatocyte growth factor [K05460]
  KITLG (129460082): KIT ligand [K05461]
  EFNA2 (129465710): ephrin-A [K05462]
  EFNA5 (129492768): ephrin-A [K05462]
  EFNA3 (134734379): ephrin-A [K05462]
  EFNA4 (134734381): ephrin-A [K05462]
  EFNA1 (134734382): ephrin-A [K05462]
  ANGPT1 (129486713): angiopoietin 1 [K05465]
  ANGPT2 (129487779): angiopoietin 2 [K05466]
  ANGPT4 (129474462): angiopoietin 4 [K05467]
  MAGI2 (129484815): atrophin-1 interacting protein 1 [K05629]
  MAGI1 (129471567): atrophin-1 interacting protein 3 (BAI1-associated protein 1) [K05631]
  CDH1 (129492928): cadherin 1, type 1, E-cadherin [K05689]
  CTNND1 (129479279): catenin (cadherin-associated protein), delta 1 [K05690]
  ACTG1 (129461945): actin beta/gamma 1 [K05692]
  ACTB (129489537): actin beta/gamma 1 [K05692]
  AFDN (129476726): afadin [K05702]
  SRC (129474246): (RefSeq) proto-oncogene tyrosine-protein kinase Src isoform X1 [K05704; EC 2.7.10.2]
  ITGAL (129493090): integrin alpha L [K05718]
  ITGB1 (129480791): (RefSeq) integrin beta-1 isoform X2 [K05719]
  BCAR1 (129493388): breast cancer anti-estrogen resistance 1 [K05726]
  VAV1 (129461227): guanine nucleotide exchange factor VAV [K05730]
  VAV2 (129478712): guanine nucleotide exchange factor VAV [K05730]
  VAV3 (134733768): guanine nucleotide exchange factor VAV [K05730]
  TIAM1 (129482911): T-lymphoma invasion and metastasis-inducing protein 1 [K05731]
  ENAH (129458453): enabled [K05746]
  PFN2 (129465924): (RefSeq) profilin-2 isoform X1 [K05759]
  PFN4 (129468327): (RefSeq) profilin-4 [K05759]
  PFN1 (129469700): (RefSeq) profilin-1 [K05759]
  PFN3 (129485667): (RefSeq) profilin-3 [K05759]
  129491777: profilin-1-like [K05759]
  PLCB3 (129460108): (RefSeq) 1-phosphatidylinositol 4,5-bisphosphate phosphodiesterase beta-3 isoform X1 [K05858; EC 3.1.4.11]
  PLCB1 (129474256): (RefSeq) 1-phosphatidylinositol 4,5-bisphosphate phosphodiesterase beta-1 isoform X1 [K05858; EC 3.1.4.11]
  PLCB4 (129474865): (RefSeq) 1-phosphatidylinositol 4,5-bisphosphate phosphodiesterase beta-4 isoform X1 [K05858; EC 3.1.4.11]
  PLCB2 (129482631): (RefSeq) 1-phosphatidylinositol 4,5-bisphosphate phosphodiesterase beta-2 isoform X1 [K05858; EC 3.1.4.11]
  PLCE1 (129468907): (RefSeq) 1-phosphatidylinositol 4,5-bisphosphate phosphodiesterase epsilon-1 isoform X2 [K05860; EC 3.1.4.11]
  PRKCI (134733055): atypical protein kinase C iota type [K06069; EC 2.7.11.13]
  PRKD2 (129459510): protein kinase D [K06070; EC 2.7.11.13]
  PRKD3 (129463133): protein kinase D [K06070; EC 2.7.11.13]
  PRKD1 (129489263): protein kinase D [K06070; EC 2.7.11.13]
  FARP2 (129488678): FERM, RhoGEF and pleckstrin domain protein 2 [K06082]
  PARD6B (129474702): partitioning defective protein 6 [K06093]
  PARD6G (129491381): partitioning defective protein 6 [K06093]
  PARD6A (129492779): partitioning defective protein 6 [K06093]
  TLN2 (129482427): talin [K06271]
  TLN1 (129490178): talin [K06271]
  VASP (129466992): vasodilator-stimulated phosphoprotein [K06274]
  RAPGEF1 (129478762): Rap guanine nucleotide exchange factor 1 [K06277]
  ITGAM (129492586): (RefSeq) integrin alpha-M isoform X1 [K06461]
  ITGB2 (129483097): (RefSeq) integrin beta-2 isoform X1 [K06464]
  ITGA2B (129469534): integrin alpha 2B [K06476]
  ITGB3 (129470172): (RefSeq) integrin beta-3 [K06493]
  LCP2 (129486026): lymphocyte cytosolic protein 2 [K07361]
  LAT (129493139): linker for activation of T cells family member 1 [K07362]
  KRAS (129483245): (RefSeq) GTPase KRas [K07827]
  NRAS (134734188): (RefSeq) GTPase NRas [K07828]
  RRAS (129459944): Ras-related protein R-Ras [K07829]
  MRAS (129491253): Ras-related protein M-Ras [K07831]
  RALA (129490006): (RefSeq) ras-related protein Ral-A [K07834]
  RALB (129472262): (RefSeq) ras-related protein Ral-B [K07835]
  RAP1B (129461142): Ras-related protein Rap-1B [K07836]
  129490367: Ras-related protein Rap-1B [K07836]
  RAC2 (129467714): Ras-related C3 botulinum toxin substrate 2 [K07860]
  RAC3 (129461962): Ras-related C3 botulinum toxin substrate 3 [K07861]
  SIPA1 (129469800): signal-induced proliferation-associated gene 1 [K08013]
  RAPGEF3 (129491169): Rap guanine nucleotide exchange factor 3 [K08014]
  RASSF5 (129458087): Ras association domain-containing protein 5 [K08015]
  RAPGEF2 (129481182): Rap guanine nucleotide exchange factor 2 [K08018]
  RAPGEF5 (129479411): Rap guanine nucleotide exchange factor 5 [K08019]
  RAPGEF6 (129493318): Rap guanine nucleotide exchange factor 6 [K08020]
  ADCY1 (129489943): adenylate cyclase 1 [K08041; EC 4.6.1.1]
  ADCY2 (129464955): adenylate cyclase 2 [K08042; EC 4.6.1.1]
  ADCY3 (129468529): adenylate cyclase 3 [K08043; EC 4.6.1.1]
  ADCY4 (129489292): adenylate cyclase 4 [K08044; EC 4.6.1.1]
  ADCY5 (129471707): adenylate cyclase 5 [K08045; EC 4.6.1.1]
  ADCY6 (129491141): adenylate cyclase 6 [K08046; EC 4.6.1.1]
  ADCY7 (129492521): adenylate cyclase 7 [K08047; EC 4.6.1.1]
  ADCY8 (129486826): adenylate cyclase 8 [K08048; EC 4.6.1.1]
  ADCY9 (129462674): adenylate cyclase 9 [K08049; EC 4.6.1.1]
  LPAR5 (129483482): lysophosphatidic acid receptor 5 [K08390]
  129467510: ral guanine nucleotide dissociation stimulator [K08732]
  RALGDS (129478732): ral guanine nucleotide dissociation stimulator [K08732]
  129490631: T cell receptor alpha chain V region [K10784]
  129485459: T-cell receptor beta chain V region [K10785]
  129485462: T-cell receptor beta chain V region [K10785]
  RASGRP2 (129463992): RAS guanyl-releasing protein 2 [K12361]
  RASGRP3 (129467231): RAS guanyl-releasing protein 3 [K12362]
  ARAP3 (129486246): (RefSeq) arf-GAP with Rho-GAP domain, ANK repeat and PH domain-containing protein 3 isoform X1 [K12490]
  THBS1 (129482620): (RefSeq) thrombospondin-1 [K16857]
  VEGFB (129459432): vascular endothelial growth factor B [K16858]
  PGF (129487654): placenta growth factor [K16859]
  PDGFB (129467956): platelet-derived growth factor subunit B [K17386]
  DOCK4 (129484897): (RefSeq) dedicator of cytokinesis protein 4 isoform X1 [K17697]
  FYB1 (129464709): FYN binding protein [K17698]
  SKAP1 (129470021): src kinase associated phosphoprotein 1 [K17699]
  RAP1GAP (129472618): RAP1 GTPase activating protein 1 [K17700]
  SIPA1L1 (129487699): signal-induced proliferation-associated 1 like protein 1 [K17701]
  SIPA1L2 (129458407): signal-induced proliferation-associated 1 like protein 2 [K17702]
  SIPA1L3 (129465679): signal-induced proliferation-associated 1 like protein 3 [K17703]
  APBB1IP (129480746): amyloid beta A4 precursor protein-binding family B member 1-interacting protein [K17704]
  KRIT1 (129479506): Krev interaction trapped protein 1 [K17705]
  RGS14 (129485975): regulator of G-protein signaling 14 [K17706]
  FGF1 (129486231): fibroblast growth factor 1 [K18496]
  FGF2 (129480650): fibroblast growth factor 2 [K18497]
  PRKCZ (129471829): atypical protein kinase C zeta type [K18952; EC 2.7.11.13]
  PRKCB (129457513): classical protein kinase C beta type [K19662; EC 2.7.11.13]
  PRKCG (129460671): classical protein kinase C gamma type [K19663; EC 2.7.11.13]
  FGF23 (129481922): fibroblast growth factor 23 [K22428]
  FGF21 (129459298): fibroblast growth factor 21 [K22429]
  FGF19 (129490541): fibroblast growth factor 19 [K22603]
